A KEGG organism pathway
Organism: Acinetobacter cumulans (Prokaryotes > Bacteria > other Gammaproteobacteria > Acinetobacter)
Derived from the reference map by orthology, which does not show that the pathway is active here.

Reactions:
Trinitrotoluene => 4-Hydroxylamino-2,6-dinitrotoluene. Trinitrotoluene + 2 NADPH + 2 H+ <=> 4-Hydroxylamino-2,6-dinitrotoluene + 2 NADP+ + H2O (R08014, EC 1.-.-.-). Catalysed by nitroreductase / dihydropteridine reductase: nfsB (C9E88_010740).
Trinitrotoluene => 4-Hydroxylamino-2,6-dinitrotoluene. Trinitrotoluene + 2 NADH + 2 H+ <=> 4-Hydroxylamino-2,6-dinitrotoluene + 2 NAD+ + H2O (R08017, EC 1.-.-.-). Catalysed by nitroreductase / dihydropteridine reductase: nfsB.
Trinitrotoluene => 2-Hydroxylamino-4,6-dinitrotoluene. Trinitrotoluene + 2 NADH + 2 H+ <=> 2-Hydroxylamino-4,6-dinitrotoluene + 2 NAD+ + H2O (R08042, EC 1.-.-.-). Catalysed by nitroreductase / dihydropteridine reductase: nfsB.

The pathway described above: Nitrotoluene degradation - Acinetobacter cumulans
KEGG pathway acum00633
Class: Metabolism > Xenobiotics biodegradation and metabolism
